A KEGG organism pathway
Organism: Musca domestica (house fly) (Eukaryotes > Animals > Insects > Diptera)
Derived from the reference map by orthology, which does not show that the pathway is active here.

## Reactions
- Imidazole-4-acetaldehyde => Imidazole-4-acetate. Imidazole-4-acetaldehyde + NAD+ + H2O <=> Imidazole-4-acetate + NADH + H+ (R04065, EC 1.2.1.3). Catalysed by aldehyde dehydrogenase (NAD+): Aldh (101888165), 101889026, 131806636; aldehyde dehydrogenase family 7 member A1: Aldh7A1 (101888197).
- Carnosine => L-Histidine. Carnosine + H2O <=> beta-Alanine + L-Histidine (R01166, EC 3.4.13.18). Catalysed by cytosolic nonspecific dipeptidase: Cndp2 (101898638).
- L-Histidine => Histamine. L-Histidine <=> Histamine + CO2 (R01167, EC 4.1.1.22). Catalysed by histidine decarboxylase: Hdc (101901068).
- N-Methylhistamine => Methylimidazole acetaldehyde. N-Methylhistamine + H2O + Oxygen <=> Methylimidazole acetaldehyde + Ammonia + Hydrogen peroxide (R04674, EC 1.4.3.4). Catalysed by monoamine oxidase: 101896944, 131803806.
- Methylimidazole acetaldehyde => Methylimidazoleacetic acid. Methylimidazole acetaldehyde + NAD+ + H2O <=> Methylimidazoleacetic acid + NADH + H+ (R04996, EC 1.2.1.5). Catalysed by aldehyde dehydrogenase (NAD(P)+): Aldh-III (101892180).
- Carnosine => beta-Alanyl-N(pi)-methyl-L-histidine. S-Adenosyl-L-methionine + Carnosine <=> S-Adenosyl-L-homocysteine + beta-Alanyl-N(pi)-methyl-L-histidine (R02144, EC 2.1.1.22). Catalysed by carnosine N-methyltransferase: 101898635.

The pathway described above: Histidine metabolism - Musca domestica (house fly)
KEGG pathway mde00340
Class: Metabolism > Amino acid metabolism
